One subsystem of EMBL GEMs Tatumella citrea DSM 13699, a genome-scale metabolic model of Tatumella citrea DSM 13699: 8 reactions and 14 genes.
The model file names no subsystems; reactions are grouped by the subsystem or pathway that their identifiers have in BiGG, VMH, KEGG or MetaCyc, so a group may be only a fragment of its pathway.

reaction | equation | compartment | EC | gene rule | PMID
Alanine racemase | L-Alanine <-> D-Alanine | cytosol | 5.1.1.1 | WP_087488524.1 | -
D-Amino acid dehydrogenase | D-Alanine + FAD + H2O -> FADH2 + Ammonium + Pyruvate | cytosol | 1.4.99.1 | WP_087488525.1 | -
L-alanine transaminase | 2-Oxoglutarate + L-Alanine <-> L-Glutamate + Pyruvate | cytosol | 2.6.1.2 | WP_087489083.1 or WP_087489179.1 or WP_087490349.1 | -
Aspartate transaminase | 2-Oxoglutarate + L-Aspartate <-> L-Glutamate + Oxaloacetate | cytosol | 2.6.1.1 | WP_087487234.1 or WP_087487896.1 or WP_087488129.1 or WP_087489404.1 or WP_087490338.1 | -
L-asparaginase | L-Asparagine + H2O -> L-Aspartate + Ammonium | periplasm | 3.5.1.38 | WP_087488514.1 | -
L-asparaginase | L-Asparagine + H2O -> L-Aspartate + Ammonium | cytosol | 3.5.1.38 | WP_087487149.1 or WP_087488514.1 | -
Asparagine synthase (glutamine-hydrolysing) | L-Aspartate + ATP + L-Glutamine + H2O -> AMP + L-Asparagine + L-Glutamate + H+ + Diphosphate | cytosol | 6.3.5.4 | WP_087487756.1 | -
L-aspartase | L-Aspartate -> Fumarate + Ammonium | cytosol | 4.3.1.1 | WP_087489694.1 | -

Genes: WP_087488524.1, WP_087489083.1, WP_087489179.1, WP_087490349.1, WP_087487149.1, WP_087488514.1, WP_087487756.1, WP_087489694.1, WP_087487234.1, WP_087487896.1, WP_087488129.1, WP_087489404.1, WP_087490338.1, WP_087488525.1

Subsystem: Alanine and Aspartate Metabolism